putrescine biosynthesis II

Organism: Brassica rapa ssp. Pekinensis
Source: ChinesecabbageCyc enzyme list, placed on PMN pathways by enzyme name (computationally predicted pathway/genome database)

Identifier: PWY-43
Pathway class: Putrescine Biosynthesis
Part of: superpathway of polyamine biosynthesis II
Linked pathways: putrescine -> spermidine biosynthesis I
Evidence in the reference record: computational

Summary (from the reference record of this pathway):
General Information: The polyamines (the most common of which are putrescine, spermidine and spermine) are a group of positively charged organic polycations that are involved in many biological processes, including binding to nucleic acids, stabilizing membranes, and stimulating several enzymes. In plants, polyamines have been involved in senescence and morphogenesis [PMID 11537482]. Their specific molecular functions in vivo are however not yet fully understood. putrescine and spermidine are found in all life forms, and spermine is found mostly in eukaryotes. putrescine is formed from L-arginine by arginine decarboxylase (ADC) (this pathway or, putatively, via putrescine biosynthesis I). [Note: putrescine can also be formed directly from L-ornithine by ornithine decarboxylase (ODC; EC 4.1.1.7). However, it has been shown in the literature that Arabidopsis thaliana most likely lacks enzymes catalyzing reaction EC 4.1.1.17 [PMID 11576438] (but is present in other plant species).] There are two flavors of the ADC pathway. In both cases L-arginine is first converted to agmatine by a biosynthetic arginine decarboxylase. However, in enterobacteria and mycobacteria agmatine is converted directly to putrescine by the enzyme agmatinase (this pathway), while in higher plants, Pseudomonas spp., Aeromonas spp., and lactic bacteria, agmatine is first hydrolyzed by agmatine deiminase into N-carbamoylputrescine and ammonia, and putrescine is formed by removal of the ureido group from N-carbamoylputrescine by the enzyme N-carbamoylputrescine amidohydrolase (this pathway).

Steps:
1. L-arginine + H+ => agmatine + CO2 (EC 4.1.1.19; ARGDECARBOX-RXN; location: periplasm (sensu Gram-negative Bacteria), cytosol)
   enzyme: arginine decarboxylase, biosynthetic, encoded by BRAA03G060100.3.5C, BRAA10G029460.3.5C, BRAA01G003590.3.5C, BRAA01G003600.3.5C, BRAA08G016220.3.5C
2. H2O + agmatine => ammonium + N-carbamoylputrescine (EC 3.5.3.12; AGMATINE-DEIMINASE-RXN)
   enzyme: agmatine deaminase, encoded by BRAA10G030480.3.5C, BRAA03G003380.3.5C
3. 2 H+ + N-carbamoylputrescine + H2O => putrescine + CO2 + ammonium (EC 3.5.1.53; N-CARBAMOYLPUTRESCINE-AMIDASE-RXN)
   enzyme: N-carbamoylputrescine amidohydrolase, encoded by BRAA04G020910.3.5C, BRAA06G016510.3.5C, BRAA07G018760.3.5C, BRAA01G030050.3.5C

Genes (11): BRAA03G060100.3.5C, BRAA10G029460.3.5C, BRAA01G003590.3.5C, BRAA01G003600.3.5C, BRAA08G016220.3.5C, BRAA10G030480.3.5C, BRAA03G003380.3.5C, BRAA04G020910.3.5C, BRAA06G016510.3.5C, BRAA07G018760.3.5C, BRAA01G030050.3.5C
